# SMIM30
Organism: Homo sapiens
Evidence: text mining, prediction, high-throughput screens or automatic expansion of pathway diagrams; not curated as such by hand
Identifier: A4D0T7
Protein name: Small integral membrane protein 30

Text-mined or predicted regulation:
1. Transcription factors without a cited paper, each regulates transcription of SMIM30: THAP11 [ReMap, DoRothEA confidence D]

Intercellular roles and location: intracellular, transmembrane